Path2Models BMID000000142656: Peptidoglycan biosynthesis
Organism: Advenella kashmirensis (strain DSM 17095 / LMG 22695 / WT001)
2 reactions and 2 genes.
The model assigns no subsystems; reactions are grouped by the KEGG pathway of their KEGG reaction, so a group may be only a fragment of its pathway. Arrows are two-way because the pipeline did not curate directions.

- UDP-N-acetyl-alpha-D-glucosamine(2-) + phosphoenolpyruvate ⇌ UDP-N-acetyl-3-O-(1-carboxylatovinyl)-alpha-D-glucosamine + phosphate in the intracellular. Phosphoenolpyruvate:UDP-N-acetyl-D-glucosamine 1-carboxyvinyl-transferase (EC 2.5.1.7), encoded by TKWG_03150. KEGG R00660.
- H(+) + UDP-N-acetylmuramoyl-L-alaninate(3-) + ADP + phosphate ⇌ ATP + L-alanine zwitterion + UDP-N-acetyl-alpha-D-muramate in the intracellular. UDP-N-acetylmuramate:L-alanine ligase (ADP-forming) (EC 6.3.2.8), encoded by TKWG_18665. KEGG R03193.